Organism: Mobilicoccus pelagius NBRC 104925. Proteins placed by automatic annotation (unreviewed entries).

Sub-pathway: NH(3) and pyruvate from L-alanine
Step 1 of 1: alanine dehydrogenase (EC 1.4.1.1). Genes: ald (MOPEL_078_00820, H5USI5)
  L-alanine + NAD(+) + H2O = pyruvate + NH4(+) + NADH + H(+) [RHEA:18405]

Pathway: L-alanine degradation via dehydrogenase pathway (amino-acid degradation) in Mobilicoccus pelagius NBRC 104925.
